Linoleic acid metabolism - Corvus brachyrhynchos (American crow)
KEGG pathway cbrc00591
Organism: Corvus brachyrhynchos (American crow) (Eukaryotes > Animals > Birds > Passeriformes)
The steps and any description are KEGG's general ones. This genome's genes are matched to them by orthology.
Class: Metabolism > Lipid metabolism

[Reactions]
Phosphatidylcholine => Linoleate. Phosphatidylcholine + H2O <=> 1-Acyl-sn-glycero-3-phosphocholine + Linoleate (R07064, EC 3.1.1.4). Catalysed by secretory phospholipase A2: 103614027, PLA2G10 (103615496), 103616176, 103616197, 103616198, PLA2G12B (103617209), PLA2G12A (103617396), PROCA1 (103621557), PLA2G1B (103622645); phospholipase B1, membrane-associated: PLB1 (103622755); cytosolic phospholipase A2: PLA2G4A (103617140), 103620767, 103620770, 103620771, 103620773, 103620774, 103620948, 103620949, 103620951, PLA2G4F (103620952); calcium-independent phospholipase A2: PLA2G6 (103618087).
Linoleate => 9(10)-EpOME. Linoleate + Oxygen + NADPH + H+ <=> 9(10)-EpOME + NADP+ + H2O (R07055, EC 1.14.14.1). Catalysed by cytochrome P450 family 2 subfamily C: 103613784.
Linoleate => 12(13)-EpOME. Linoleate + Oxygen + NADPH + H+ <=> 12(13)-EpOME + NADP+ + H2O (R07056, EC 1.14.14.1). Catalysed by cytochrome P450 family 2 subfamily C: 103613784.
